Organism: Salinibacillus xinjiangensis. Proteins placed by automatic annotation (unreviewed entries).

Sub-pathway: L-glutamate from L-proline
Step 1 of 2: proline dehydrogenase (EC 1.5.5.2). Genes: GH754_05355 (A0A6G1X445)
  L-proline + a quinone = (S)-1-pyrroline-5-carboxylate + a quinol + H(+) [RHEA:23784]
Step 2 of 2: L-glutamate gamma-semialdehyde dehydrogenase (EC 1.2.1.88). Genes: pruA (GH754_14300, A0A6G1X919)
  L-glutamate 5-semialdehyde + NAD(+) + H2O = L-glutamate + NADH + 2 H(+) [RHEA:30235]

Pathway: L-proline degradation into L-glutamate (amino-acid degradation) in Salinibacillus xinjiangensis.
